A KEGG organism pathway
Organism: Tympanuchus pallidicinctus (lesser prairie-chicken) (Eukaryotes > Animals > Birds > Galliformes)
Genes are placed on KEGG's reference pathway by orthology. The organism may not use every step.

## Genes
* ITGA2 (128074410): integrin alpha-2 isoform X1 [K06481]
* ITGB1 (128085455): integrin beta-1 isoform X1 [K05719]

Name of this pathway: Virion - Rotavirus - Tympanuchus pallidicinctus (lesser prairie-chicken)
KEGG pathway tpai03271
Class: Genetic Information Processing > Information processing in viruses
